Organism: Kalanchoe fedtschenkoi. Proteins placed by automatic annotation (unreviewed entries).

Member: phosphatidyl-N-methylethanolamine N-methyltransferase (EC 2.1.1.71). Genes: Kaladp0488s0023.v1.1 (A0A7N0VCA0)
  a 1,2-diacyl-sn-glycero-3-phospho-N,N-dimethylethanolamine + S-adenosyl-L-methionine = a 1,2-diacyl-sn-glycero-3-phosphocholine + S-adenosyl-L-homocysteine + H(+) [RHEA:32739]
  a 1,2-diacyl-sn-glycero-3-phospho-N-methylethanolamine + S-adenosyl-L-methionine = a 1,2-diacyl-sn-glycero-3-phospho-N,N-dimethylethanolamine + S-adenosyl-L-homocysteine + H(+) [RHEA:32735]
Other members. Genes: Kaladp0075s0056.v1.1 (A0A7N0UMN7)

Pathway: phosphatidylcholine biosynthesis (phospholipid metabolism) in Kalanchoe fedtschenkoi.
